Organism: Saccharum spontaneum
Source: MapMan bin assignment (PLAZA 5.0)

Large subunit (10):
Sspon.04G0019550-1P, Sspon.04G0019550-4P, Sspon.04G0019600-1A, Sspon.04G0029440-1B, Sspon.04G0019550-2C, Sspon.04G0019550-3P, Sspon.04G0019550-3D, Sspon.04G0019550-2P, Sspon.04G0019560-2B, Sspon.04G0019550-1A

Small subunit (2):
Sspon.04G0023960-1B, Sspon.04G0023960-2D

MapMan bin: Clade-specific metabolism > Brassicaceae > glucosinolate biosynthesis > methylthioalkylmalate isomerase heterodimer
Identifier: 30.1.1.3
Parent bin: Clade-specific metabolism > Brassicaceae > glucosinolate biosynthesis
Child terms with annotated genes: Clade-specific metabolism > Brassicaceae > glucosinolate biosynthesis > methylthioalkylmalate isomerase heterodimer > large subunit (10); Clade-specific metabolism > Brassicaceae > glucosinolate biosynthesis > methylthioalkylmalate isomerase heterodimer > small subunit (2)
